# Fatty acid degradation - Pipistrellus kuhlii (Kuhl's pipistrelle)
KEGG pathway pkl00071
Organism: Pipistrellus kuhlii (Kuhl's pipistrelle) (Eukaryotes > Animals > Mammals > Chiroptera)
Genes are placed on KEGG's reference pathway by orthology. The organism may not use every step.
Class: Metabolism > Lipid metabolism

[beta-Oxidation (module M00087, complete in this genome)]
(1) Palmitoyl-CoA => trans-Hexadec-2-enoyl-CoA. Palmitoyl-CoA + FAD <=> trans-Hexadec-2-enoyl-CoA + FADH2 (R01279, EC 1.3.3.6, 1.3.8.7, 1.3.8.8, 1.3.8.9). Catalysed by acyl-CoA oxidase: ACOX1 (118704620), ACOX3 (118707161); acyl-CoA dehydrogenase: ACADM (118723186); long-chain-acyl-CoA dehydrogenase: ACADL (118709024); very long chain acyl-CoA dehydrogenase: ACADVL (118726931).
(2) trans-Hexadec-2-enoyl-CoA <=> (S)-3-Hydroxyhexadecanoyl-CoA. (S)-3-Hydroxyhexadecanoyl-CoA <=> trans-Hexadec-2-enoyl-CoA + H2O (R04738, EC 4.2.1.17). Catalysed by enoyl-CoA hydratase: ECHS1 (118719554); enoyl-CoA hydratase / 3-hydroxyacyl-CoA dehydrogenase / 3,2-trans-enoyl-CoA isomerase: EHHADH (118723609); enoyl-CoA hydratase / long-chain 3-hydroxyacyl-CoA dehydrogenase: HADHA (118717224).
(3) (S)-3-Hydroxyhexadecanoyl-CoA <=> 3-Oxopalmitoyl-CoA. (S)-3-Hydroxyhexadecanoyl-CoA + NAD+ <=> 3-Oxopalmitoyl-CoA + NADH + H+ (R04737, EC 1.1.1.211, 1.1.1.35). Catalysed by 3-hydroxyacyl-CoA dehydrogenase: HADH (118702928); enoyl-CoA hydratase / 3-hydroxyacyl-CoA dehydrogenase / 3,2-trans-enoyl-CoA isomerase: EHHADH; enoyl-CoA hydratase / long-chain 3-hydroxyacyl-CoA dehydrogenase: HADHA.
(4) 3-Oxopalmitoyl-CoA <=> Tetradecanoyl-CoA + Acetyl-CoA. Tetradecanoyl-CoA + Acetyl-CoA <=> CoA + 3-Oxopalmitoyl-CoA (R03991, EC 2.3.1.16). Catalysed by acetyl-CoA acyltransferase 2: ACAA2 (118708032); acetyl-CoA acyltransferase: HADHB (118717225); acetyl-CoA acyltransferase 1: ACAA1 (118715488).
(5) Tetradecanoyl-CoA => trans-Tetradec-2-enoyl-CoA. Tetradecanoyl-CoA + FAD <=> trans-Tetradec-2-enoyl-CoA + FADH2 (R03990, EC 1.3.3.6, 1.3.8.7, 1.3.8.8, 1.3.8.9). Catalysed by acyl-CoA oxidase: ACOX1, ACOX3; acyl-CoA dehydrogenase: ACADM; long-chain-acyl-CoA dehydrogenase: ACADL; very long chain acyl-CoA dehydrogenase: ACADVL.
(6) trans-Tetradec-2-enoyl-CoA <=> (S)-3-Hydroxytetradecanoyl-CoA. (S)-3-Hydroxytetradecanoyl-CoA <=> trans-Tetradec-2-enoyl-CoA + H2O (R04740, EC 4.2.1.17). Catalysed by enoyl-CoA hydratase: ECHS1; enoyl-CoA hydratase / 3-hydroxyacyl-CoA dehydrogenase / 3,2-trans-enoyl-CoA isomerase: EHHADH; enoyl-CoA hydratase / long-chain 3-hydroxyacyl-CoA dehydrogenase: HADHA.
(7) (S)-3-Hydroxytetradecanoyl-CoA <=> 3-Oxotetradecanoyl-CoA. (S)-3-Hydroxytetradecanoyl-CoA + NAD+ <=> 3-Oxotetradecanoyl-CoA + NADH (R04739, EC 1.1.1.211, 1.1.1.35). Catalysed by 3-hydroxyacyl-CoA dehydrogenase: HADH; enoyl-CoA hydratase / 3-hydroxyacyl-CoA dehydrogenase / 3,2-trans-enoyl-CoA isomerase: EHHADH; enoyl-CoA hydratase / long-chain 3-hydroxyacyl-CoA dehydrogenase: HADHA.
(8) 3-Oxotetradecanoyl-CoA <=> Lauroyl-CoA + Acetyl-CoA. Lauroyl-CoA + Acetyl-CoA <=> CoA + 3-Oxotetradecanoyl-CoA (R03858, EC 2.3.1.16). Catalysed by acetyl-CoA acyltransferase 2: ACAA2; acetyl-CoA acyltransferase: HADHB; acetyl-CoA acyltransferase 1: ACAA1.
(9) Lauroyl-CoA => 2-trans-Dodecenoyl-CoA. Lauroyl-CoA + FAD <=> 2-trans-Dodecenoyl-CoA + FADH2 (R03857, EC 1.3.3.6, 1.3.8.7, 1.3.8.8). Catalysed by acyl-CoA oxidase: ACOX1, ACOX3; acyl-CoA dehydrogenase: ACADM; long-chain-acyl-CoA dehydrogenase: ACADL.
(10) 2-trans-Dodecenoyl-CoA <=> (S)-3-Hydroxydodecanoyl-CoA. (S)-3-Hydroxydodecanoyl-CoA <=> 2-trans-Dodecenoyl-CoA + H2O (R04170, EC 4.2.1.17). Catalysed by enoyl-CoA hydratase: ECHS1; enoyl-CoA hydratase / 3-hydroxyacyl-CoA dehydrogenase / 3,2-trans-enoyl-CoA isomerase: EHHADH; enoyl-CoA hydratase / long-chain 3-hydroxyacyl-CoA dehydrogenase: HADHA.
(11) (S)-3-Hydroxydodecanoyl-CoA <=> 3-Oxododecanoyl-CoA. (S)-3-Hydroxydodecanoyl-CoA + NAD+ <=> 3-Oxododecanoyl-CoA + NADH + H+ (R04741, EC 1.1.1.211, 1.1.1.35). Catalysed by 3-hydroxyacyl-CoA dehydrogenase: HADH; enoyl-CoA hydratase / 3-hydroxyacyl-CoA dehydrogenase / 3,2-trans-enoyl-CoA isomerase: EHHADH; enoyl-CoA hydratase / long-chain 3-hydroxyacyl-CoA dehydrogenase: HADHA.
(12) 3-Oxododecanoyl-CoA <=> Decanoyl-CoA + Acetyl-CoA. Decanoyl-CoA + Acetyl-CoA <=> CoA + 3-Oxododecanoyl-CoA (R04742, EC 2.3.1.16). Catalysed by acetyl-CoA acyltransferase 2: ACAA2; acetyl-CoA acyltransferase: HADHB; acetyl-CoA acyltransferase 1: ACAA1.
(13) Decanoyl-CoA => trans-Dec-2-enoyl-CoA. Decanoyl-CoA + FAD <=> trans-Dec-2-enoyl-CoA + FADH2 (R04754, EC 1.3.3.6, 1.3.8.7, 1.3.8.8). Catalysed by acyl-CoA oxidase: ACOX1, ACOX3; acyl-CoA dehydrogenase: ACADM; long-chain-acyl-CoA dehydrogenase: ACADL.
(14) trans-Dec-2-enoyl-CoA <=> (S)-Hydroxydecanoyl-CoA. (S)-Hydroxydecanoyl-CoA <=> trans-Dec-2-enoyl-CoA + H2O (R04744, EC 4.2.1.17). Catalysed by enoyl-CoA hydratase: ECHS1; enoyl-CoA hydratase / 3-hydroxyacyl-CoA dehydrogenase / 3,2-trans-enoyl-CoA isomerase: EHHADH; enoyl-CoA hydratase / long-chain 3-hydroxyacyl-CoA dehydrogenase: HADHA.
(15) (S)-Hydroxydecanoyl-CoA <=> 3-Oxodecanoyl-CoA. (S)-Hydroxydecanoyl-CoA + NAD+ <=> 3-Oxodecanoyl-CoA + NADH + H+ (R04743, EC 1.1.1.211, 1.1.1.35). Catalysed by 3-hydroxyacyl-CoA dehydrogenase: HADH; enoyl-CoA hydratase / 3-hydroxyacyl-CoA dehydrogenase / 3,2-trans-enoyl-CoA isomerase: EHHADH; enoyl-CoA hydratase / long-chain 3-hydroxyacyl-CoA dehydrogenase: HADHA.
(16) 3-Oxodecanoyl-CoA <=> Octanoyl-CoA + Acetyl-CoA. Octanoyl-CoA + Acetyl-CoA <=> CoA + 3-Oxodecanoyl-CoA (R03778, EC 2.3.1.16). Catalysed by acetyl-CoA acyltransferase 2: ACAA2; acetyl-CoA acyltransferase: HADHB; acetyl-CoA acyltransferase 1: ACAA1.
(17) Octanoyl-CoA => trans-Oct-2-enoyl-CoA. Octanoyl-CoA + FAD <=> trans-Oct-2-enoyl-CoA + FADH2 (R03777, EC 1.3.3.6, 1.3.8.7, 1.3.8.8). Catalysed by acyl-CoA oxidase: ACOX1, ACOX3; acyl-CoA dehydrogenase: ACADM; long-chain-acyl-CoA dehydrogenase: ACADL.
(18) trans-Oct-2-enoyl-CoA <=> (S)-3-Hydroxyoctanoyl-CoA. (S)-3-Hydroxyoctanoyl-CoA <=> trans-Oct-2-enoyl-CoA + H2O (R04746, EC 4.2.1.17). Catalysed by enoyl-CoA hydratase: ECHS1; enoyl-CoA hydratase / 3-hydroxyacyl-CoA dehydrogenase / 3,2-trans-enoyl-CoA isomerase: EHHADH; enoyl-CoA hydratase / long-chain 3-hydroxyacyl-CoA dehydrogenase: HADHA.
(19) (S)-3-Hydroxyoctanoyl-CoA <=> 3-Oxooctanoyl-CoA. (S)-3-Hydroxyoctanoyl-CoA + NAD+ <=> 3-Oxooctanoyl-CoA + NADH + H+ (R04745, EC 1.1.1.211, 1.1.1.35). Catalysed by 3-hydroxyacyl-CoA dehydrogenase: HADH; enoyl-CoA hydratase / 3-hydroxyacyl-CoA dehydrogenase / 3,2-trans-enoyl-CoA isomerase: EHHADH; enoyl-CoA hydratase / long-chain 3-hydroxyacyl-CoA dehydrogenase: HADHA.
(20) 3-Oxooctanoyl-CoA <=> Hexanoyl-CoA + Acetyl-CoA. Hexanoyl-CoA + Acetyl-CoA <=> CoA + 3-Oxooctanoyl-CoA (R04747, EC 2.3.1.16). Catalysed by acetyl-CoA acyltransferase 2: ACAA2; acetyl-CoA acyltransferase: HADHB; acetyl-CoA acyltransferase 1: ACAA1.
(21) Hexanoyl-CoA => trans-Hex-2-enoyl-CoA. Hexanoyl-CoA + FAD <=> trans-Hex-2-enoyl-CoA + FADH2 (R04751, EC 1.3.3.6, 1.3.8.1, 1.3.8.5, 1.3.8.7, 1.3.8.8). Catalysed by acyl-CoA oxidase: ACOX1, ACOX3; butyryl-CoA dehydrogenase: ACADS (118725539); acyl-CoA dehydrogenase: ACADM; long-chain-acyl-CoA dehydrogenase: ACADL; short-chain 2-methylacyl-CoA dehydrogenase: ACADSB (118719613).
(22) trans-Hex-2-enoyl-CoA <=> (S)-Hydroxyhexanoyl-CoA. (S)-Hydroxyhexanoyl-CoA <=> trans-Hex-2-enoyl-CoA + H2O (R04749, EC 4.2.1.17). Catalysed by enoyl-CoA hydratase: ECHS1; enoyl-CoA hydratase / 3-hydroxyacyl-CoA dehydrogenase / 3,2-trans-enoyl-CoA isomerase: EHHADH; enoyl-CoA hydratase / long-chain 3-hydroxyacyl-CoA dehydrogenase: HADHA.
(23) (S)-Hydroxyhexanoyl-CoA <=> 3-Oxohexanoyl-CoA. (S)-Hydroxyhexanoyl-CoA + NAD+ <=> 3-Oxohexanoyl-CoA + NADH + H+ (R04748, EC 1.1.1.211, 1.1.1.35). Catalysed by 3-hydroxyacyl-CoA dehydrogenase: HADH; enoyl-CoA hydratase / 3-hydroxyacyl-CoA dehydrogenase / 3,2-trans-enoyl-CoA isomerase: EHHADH; enoyl-CoA hydratase / long-chain 3-hydroxyacyl-CoA dehydrogenase: HADHA.
(24) 3-Oxohexanoyl-CoA <=> Butanoyl-CoA + Acetyl-CoA. Acetyl-CoA + Butanoyl-CoA <=> CoA + 3-Oxohexanoyl-CoA (R01177, EC 2.3.1.16, 2.3.1.9). Catalysed by acetyl-CoA C-acetyltransferase: ACAT1 (118712933), ACAT2 (118705890); acetyl-CoA acyltransferase 2: ACAA2; acetyl-CoA acyltransferase: HADHB; acetyl-CoA acyltransferase 1: ACAA1.
(25) Butanoyl-CoA => Crotonoyl-CoA. Butanoyl-CoA + FAD <=> FADH2 + Crotonoyl-CoA (R01175, EC 1.3.3.6, 1.3.8.1, 1.3.8.7). Catalysed by acyl-CoA oxidase: ACOX1, ACOX3; butyryl-CoA dehydrogenase: ACADS; acyl-CoA dehydrogenase: ACADM; short-chain 2-methylacyl-CoA dehydrogenase: ACADSB.
(26) Crotonoyl-CoA <=> (S)-3-Hydroxybutanoyl-CoA. (S)-3-Hydroxybutanoyl-CoA <=> Crotonoyl-CoA + H2O (R03026, EC 4.2.1.17). Catalysed by enoyl-CoA hydratase: ECHS1; enoyl-CoA hydratase / 3-hydroxyacyl-CoA dehydrogenase / 3,2-trans-enoyl-CoA isomerase: EHHADH; enoyl-CoA hydratase / long-chain 3-hydroxyacyl-CoA dehydrogenase: HADHA.
(27) (S)-3-Hydroxybutanoyl-CoA <=> Acetoacetyl-CoA. (S)-3-Hydroxybutanoyl-CoA + NAD+ <=> Acetoacetyl-CoA + NADH + H+ (R01975, EC 1.1.1.35). Catalysed by 3-hydroxyacyl-CoA dehydrogenase: HADH; enoyl-CoA hydratase / 3-hydroxyacyl-CoA dehydrogenase / 3,2-trans-enoyl-CoA isomerase: EHHADH.
(28) Acetoacetyl-CoA <=> Acetyl-CoA. 2 Acetyl-CoA <=> CoA + Acetoacetyl-CoA (R00238, EC 2.3.1.16, 2.3.1.9). Catalysed by acetyl-CoA C-acetyltransferase: ACAT1, ACAT2; acetyl-CoA acyltransferase 2: ACAA2; acetyl-CoA acyltransferase: HADHB; acetyl-CoA acyltransferase 1: ACAA1.

[Further reactions]
* Hexadecanoic acid <=> Palmitoyl-CoA. ATP + Hexadecanoic acid + CoA <=> AMP + Palmitoyl-CoA + Diphosphate (R01280, EC 6.2.1.3). Catalysed by long-chain-fatty-acid---CoA ligase: ACSL5 (118719485), ACSL4 (118728142), ACSL1 (118729121), 118722454, ACSL3 (118709101), ACSL6 (118711198); long-chain-fatty-acid---CoA ligase: ACSBG1 (118719736), ACSBG2 (118731223).
* L-Palmitoylcarnitine => Palmitoyl-CoA. Palmitoyl-CoA + L-Carnitine <=> CoA + L-Palmitoylcarnitine (R01923, EC 2.3.1.21). Catalysed by carnitine O-palmitoyltransferase 1, liver isoform: CPT1A (118712857); carnitine O-palmitoyltransferase 2: CPT2 (118722909); carnitine O-palmitoyltransferase 1, muscle isoform: CPT1B (118714754); carnitine O-palmitoyltransferase 1, brain isoform: CPT1C (118712188).
* Glutaryl-CoA => Crotonoyl-CoA. Glutaryl-CoA + FAD <=> FADH2 + Crotonoyl-CoA + CO2 (R02487, EC 1.3.8.6). Catalysed by glutaryl-CoA dehydrogenase: GCDH (118710373).
* cis,cis-3,6-Dodecadienoyl-CoA <=> trans,cis-Lauro-2,6-dienoyl-CoA (R04756, EC 5.3.3.8). Catalysed by enoyl-CoA hydratase / 3-hydroxyacyl-CoA dehydrogenase / 3,2-trans-enoyl-CoA isomerase: EHHADH; Delta3-Delta2-enoyl-CoA isomerase: ECI1 (118703575); Delta3-Delta2-enoyl-CoA isomerase: ECI2 (118723468).
* Primary alcohol <=> Aldehyde. Primary alcohol + NAD+ <=> Aldehyde + NADH + H+ (R00623, EC 1.1.1.1). Catalysed by S-(hydroxymethyl)glutathione dehydrogenase / alcohol dehydrogenase: 118703748, 118724133; alcohol dehydrogenase 1/7: ADH7 (118703676), 118703697, 118703728; alcohol dehydrogenase 6: 118703718; alcohol dehydrogenase 4: 118703735, 118721620.
* Aldehyde <=> Fatty acid. Aldehyde + NAD+ + H2O <=> Fatty acid + NADH + H+ (R00631, EC 1.2.1.3). Catalysed by aldehyde dehydrogenase (NAD+): 118715078, ALDH1B1 (118716297), ALDH2 (118725462), ALDH3A2 (118726827), ALDH16A1 (118712187); aldehyde dehydrogenase family 9 member A1: ALDH9A1 (118721740); aldehyde dehydrogenase family 7 member A1: ALDH7A1 (118702745).
* Fatty acid => omega-Hydroxy fatty acid. Fatty acid + Oxygen + [Reduced NADPH---hemoprotein reductase] <=> omega-Hydroxy fatty acid + [Oxidized NADPH---hemoprotein reductase] + H2O (R01348, EC 1.14.14.80). Catalysed by long-chain fatty acid omega-monooxygenase: 118702950; long-chain fatty acid omega-monooxygenase: 118724854, 118724860.

[Compounds on the reference map, across all species]
CoA; Acetyl-CoA; Aldehyde; Butanoyl-CoA; Palmitoyl-CoA; Fatty acid; Primary alcohol; Acyl-carrier protein; Hexadecanoic acid; Acetoacetyl-CoA; Reduced rubredoxin; Oxidized rubredoxin; Glutarate; Hexadecanal; Glutaryl-CoA; Long-chain fatty acid; 1-Hexadecanol; Crotonoyl-CoA; (S)-3-Hydroxybutanoyl-CoA; Alkane; Lauroyl-CoA; Octanoyl-CoA; Tetradecanoyl-CoA; L-Palmitoylcarnitine; 2-trans-Dodecenoyl-CoA; omega-Hydroxy fatty acid; (R)-3-Hydroxybutanoyl-CoA; alpha-Hydroxy fatty acid; (S)-3-Hydroxyhexadecanoyl-CoA; 3-Oxopalmitoyl-CoA; (S)-3-Hydroxytetradecanoyl-CoA; 3-Oxotetradecanoyl-CoA; (S)-3-Hydroxydodecanoyl-CoA; 3-Oxododecanoyl-CoA; (S)-Hydroxydecanoyl-CoA; 3-Oxodecanoyl-CoA; (S)-3-Hydroxyoctanoyl-CoA; 3-Oxooctanoyl-CoA; (S)-Hydroxyhexanoyl-CoA; 3-Oxohexanoyl-CoA; Hexanoyl-CoA; trans-Hex-2-enoyl-CoA; trans-Hexadec-2-enoyl-CoA; trans-Tetradec-2-enoyl-CoA; Decanoyl-CoA; trans-Dec-2-enoyl-CoA; trans-Oct-2-enoyl-CoA; trans,cis-Lauro-2,6-dienoyl-CoA; cis,cis-3,6-Dodecadienoyl-CoA; Long-chain acyl-[acyl-carrier protein]

[Modules complete in this genome]
* beta-Oxidation, acyl-CoA synthesis (M00086)
* beta-Oxidation (M00087)

[Related pathways]
* Citrate cycle (TCA cycle); Fatty acid biosynthesis; Fatty acid elongation; Glycerolipid metabolism; Glyoxylate and dicarboxylate metabolism; Butanoate metabolism
